# Folate biosynthesis - Oenococcus sp. UCMA 16435
KEGG pathway oen00790
Organism: Oenococcus sp. UCMA 16435 (Prokaryotes > Bacteria > Bacilli > Oenococcus)
Genes are placed on KEGG's reference pathway by orthology. The organism may not use every step.
Class: Metabolism > Metabolism of cofactors and vitamins

## Tetrahydrofolate biosynthesis, GTP => THF (module M00126, partly present)
1. GTP => Formamidopyrimidine nucleoside triphosphate. GTP + H2O <=> Formamidopyrimidine nucleoside triphosphate (R00428, EC 3.5.4.16). Catalysed by GTP cyclohydrolase IA: folE (DSM07_00640).
2. Formamidopyrimidine nucleoside triphosphate => 2,5-Diaminopyrimidine nucleoside triphosphate. Formamidopyrimidine nucleoside triphosphate + H2O <=> 2,5-Diaminopyrimidine nucleoside triphosphate + Formate (R05046, EC 3.5.4.16). Catalysed by GTP cyclohydrolase IA: folE.
3. 2,5-Diaminopyrimidine nucleoside triphosphate <=> 2,5-Diamino-6-(5'-triphosphoryl-3',4'-trihydroxy-2'-oxopentyl)-amino-4-oxopyrimidine (R05048, EC 3.5.4.16). Catalysed by GTP cyclohydrolase IA: folE.
4. 2,5-Diamino-6-(5'-triphosphoryl-3',4'-trihydroxy-2'-oxopentyl)-amino-4-oxopyrimidine => 7,8-Dihydroneopterin 3'-triphosphate. 7,8-Dihydroneopterin 3'-triphosphate + H2O <=> 2,5-Diamino-6-(5'-triphosphoryl-3',4'-trihydroxy-2'-oxopentyl)-amino-4-oxopyrimidine (R04639, EC 3.5.4.16). Catalysed by GTP cyclohydrolase IA: folE.
5. 7,8-Dihydroneopterin 3'-triphosphate => Dihydroneopterin phosphate. Reaction R04638. No gene is listed for this step.
6. Dihydroneopterin phosphate => 7,8-Dihydroneopterin. Reaction R04621. No gene is listed for this step.
7. 7,8-Dihydroneopterin => 6-(Hydroxymethyl)-7,8-dihydropterin. 7,8-Dihydroneopterin <=> Glycolaldehyde + 6-(Hydroxymethyl)-7,8-dihydropterin (R03504, EC 4.1.2.25). Catalysed by 7,8-dihydroneopterin aldolase/epimerase/oxygenase: folB (DSM07_00645).
8. 6-(Hydroxymethyl)-7,8-dihydropterin => 6-Hydroxymethyl-7,8-dihydropterin diphosphate. ATP + 6-(Hydroxymethyl)-7,8-dihydropterin <=> AMP + 6-Hydroxymethyl-7,8-dihydropterin diphosphate (R03503, EC 2.7.6.3). Catalysed by 2-amino-4-hydroxy-6-hydroxymethyldihydropteridine diphosphokinase: folE.
9. From the product of step 7: 6-(Hydroxymethyl)-7,8-dihydropterin => Dihydropteroate. 6-(Hydroxymethyl)-7,8-dihydropterin + 4-Aminobenzoate <=> Dihydropteroate + H2O (R03066, EC 2.5.1.15). Catalysed by dihydropteroate synthase: folP (DSM07_00630).
10. From the product of step 8: 6-Hydroxymethyl-7,8-dihydropterin diphosphate => Dihydropteroate. 6-Hydroxymethyl-7,8-dihydropterin diphosphate + 4-Aminobenzoate <=> Diphosphate + Dihydropteroate (R03067, EC 2.5.1.15). Catalysed by dihydropteroate synthase: folP.
11. Dihydropteroate => Dihydrofolate. ATP + Dihydropteroate + L-Glutamate <=> ADP + Orthophosphate + Dihydrofolate (R02237, EC 6.3.2.12, 6.3.2.17). Catalysed by dihydrofolate synthase / folylpolyglutamate synthase: DSM07_00635, DSM07_02750.
12. Dihydrofolate <=> Tetrahydrofolate. Tetrahydrofolate + NAD+ <=> Dihydrofolate + NADH + H+ (R00936, EC 1.5.1.3). Catalysed by dihydrofolate reductase: DSM07_00840. Alternatively: Tetrahydrofolate + NADP+ <=> Dihydrofolate + NADPH + H+ (R00939, EC 1.5.1.3). Catalysed by dihydrofolate reductase: DSM07_00840.

## Further reactions
* GTP => 2,5-Diamino-6-(5-phospho-D-ribosylamino)pyrimidin-4(3H)-one. GTP + 4 H2O <=> Formate + 2,5-Diamino-6-(5-phospho-D-ribosylamino)pyrimidin-4(3H)-one + 2 Orthophosphate (R00425, EC 3.5.4.25). Catalysed by 3,4-dihydroxy 2-butanone 4-phosphate synthase / GTP cyclohydrolase II: ribA (DSM07_00615).
* 7,8-Dihydroneopterin => 7,8-Dihydroxanthopterin. 7,8-Dihydroneopterin + Oxygen <=> 7,8-Dihydroxanthopterin + Formate + Glycolaldehyde (R11037, EC 1.13.11.81). Catalysed by 7,8-dihydroneopterin aldolase/epimerase/oxygenase: folB.
* 7,8-Dihydroneopterin <=> 7,8-Dihydromonapterin (R11073, EC 5.1.99.8). Catalysed by 7,8-dihydroneopterin aldolase/epimerase/oxygenase: folB.
* Dihydrofolate <=> Folate. Dihydrofolate + NAD+ <=> Folate + NADH + H+ (R02235, EC 1.5.1.3). Catalysed by dihydrofolate reductase: DSM07_00840.
* Folate => Tetrahydrofolate. Tetrahydrofolate + 2 NAD+ <=> Folate + 2 NADH + 2 H+ (R00937, EC 1.5.1.3). Catalysed by dihydrofolate reductase: DSM07_00840.
* Tetrahydrofolate <=> THF-L-glutamate. ATP + Tetrahydrofolate + L-Glutamate <=> ADP + Orthophosphate + THF-L-glutamate (R00942, EC 6.3.2.17). Catalysed by dihydrofolate synthase / folylpolyglutamate synthase: DSM07_00635, DSM07_02750.
* Folate => Tetrahydrofolate. Tetrahydrofolate + 2 NADP+ <=> Folate + 2 NADPH + 2 H+ (R00940, EC 1.5.1.3). Catalysed by dihydrofolate reductase: DSM07_00840.
* Dihydrofolate <=> Folate. Dihydrofolate + NADP+ <=> Folate + NADPH + H+ (R02236, EC 1.5.1.3). Catalysed by dihydrofolate reductase: DSM07_00840.
* 7,8-Dihydrobiopterin => Tetrahydrobiopterin. Tetrahydrobiopterin + NADP+ <=> 7,8-Dihydrobiopterin + NADPH + H+ (R11765, EC 1.5.1.3). Catalysed by dihydrofolate reductase: DSM07_00840.
* THF-polyglutamate <=> THF-polyglutamate. ATP + THF-polyglutamate(n) + L-Glutamate <=> ADP + Orthophosphate + THF-polyglutamate(n+1) (R04241, EC 6.3.2.17). Catalysed by dihydrofolate synthase / folylpolyglutamate synthase: DSM07_00635, DSM07_02750.

## Compounds on the reference map, across all species
GTP; Tetrahydrofolate; 5-Phospho-alpha-D-ribose 1-diphosphate; 4-Hydroxybenzoate; Chorismate; Glycolaldehyde; Dihydrobiopterin; Tetrahydrobiopterin; Dihydrofolate; Folate; 4-Aminobenzoate; Sepiapterin; Dihydropteroate; 5,6,7,8-Tetrahydromethanopterin; 6-(Hydroxymethyl)-7,8-dihydropterin; 2,5-Diamino-6-(5-phospho-D-ribosylamino)pyrimidin-4(3H)-one; Pyrimidodiazepine; 7,8-Dihydrobiopterin; THF-polyglutamate; 6-Pyruvoyltetrahydropterin; 6-Lactoyl-5,6,7,8-tetrahydropterin; 6-Hydroxymethyl-7,8-dihydropterin diphosphate; 7,8-Dihydroneopterin; 7,8-Dihydroneopterin 3'-triphosphate; Formamidopyrimidine nucleoside triphosphate; 2,5-Diaminopyrimidine nucleoside triphosphate; Molybdopterin; Dihydroneopterin phosphate; Neopterin; 7,8-Dihydromethanopterin; 2,5-Diamino-6-(5'-triphosphoryl-3',4'-trihydroxy-2'-oxopentyl)-amino-4-oxopyrimidine; Biopterin; THF-L-glutamate; 4-Amino-4-deoxychorismate; 4a-Hydroxytetrahydrobiopterin; 7-Cyano-7-carbaguanine; 7-Aminomethyl-7-carbaguanine; Molybdoenzyme molybdenum cofactor; Precursor Z; Tetrahydrosarcinapterin; Adenylated molybdopterin; Guanylyl molybdenum cofactor; 6-Carboxy-5,6,7,8-tetrahydropterin; 7-Carboxy-7-carbaguanine; L-threo-Tetrahydrobiopterin; 4-(beta-D-Ribofuranosyl)aniline 5'-phosphate; N-[(7,8-Dihydropterin-6-yl)methyl]-4-(beta-D-ribofuranosyl)aniline 5'-phosphate; 7,8-Dihydroneopterin 2'-phosphate; 7,8-Dihydroneopterin 2',3'-cyclic phosphate; 5,6,7,8-Tetrahydromonapterin; 7,8-Dihydromonapterin; 7,8-Dihydroxanthopterin; 7,8-Dihydromonapterin 3'-triphosphate; 4-(beta-D-Ribofuranosyl)phenol 5'-phosphate; (8S)-3',8-Cyclo-7,8-dihydroguanosine 5'-triphosphate; Cytidylyl molybdenum cofactor; Thio-molybdenum cofactor; 6-(1'-Hydroxy-2'-oxopropyl)-tetrahydropterin

## Related pathways
* Purine metabolism; Benzoate degradation; Phenylalanine, tyrosine and tryptophan biosynthesis; One carbon pool by folate; Methane metabolism
